Glycerolipid metabolism - Clostridium scindens
KEGG pathway csci00561
Organism: Clostridium scindens (Prokaryotes > Bacteria > Clostridia > Lachnoclostridium)
Genes are placed on KEGG's reference pathway by orthology. The organism may not use every step.
Class: Metabolism > Lipid metabolism

Reactions
1-Acyl-sn-glycerol 3-phosphate => Phosphatidate. Phosphatidate + CoA <=> 1-Acyl-sn-glycerol 3-phosphate + Acyl-CoA (R02241, EC 2.3.1.51). Catalysed by 1-acyl-sn-glycerol-3-phosphate acyltransferase: plsC_1 (HDCHBGLK_01207), plsC_2 (HDCHBGLK_01427).
Glycerol => sn-Glycerol 3-phosphate. ATP + Glycerol <=> ADP + sn-Glycerol 3-phosphate (R00847, EC 2.7.1.30). Catalysed by glycerol kinase: glpK_1 (HDCHBGLK_00370), glpK_2 (HDCHBGLK_00799).
Acyl phosphate + sn-Glycerol 3-phosphate => 1-Acyl-sn-glycerol 3-phosphate. Acyl phosphate + sn-Glycerol 3-phosphate <=> 1-Acyl-sn-glycerol 3-phosphate + Orthophosphate (R12241, EC 2.3.1.275). Catalysed by acyl phosphate:glycerol-3-phosphate acyltransferase: plsY (HDCHBGLK_02855).
1,2-Diacyl-sn-glycerol => Phosphatidate. ATP + 1,2-Diacyl-sn-glycerol <=> ADP + Phosphatidate (R02240, EC 2.7.1.107). Catalysed by diacylglycerol kinase (ATP): dagK (HDCHBGLK_00663).
1,2-Diacyl-sn-glycerol => 1,2-Diacyl-3-alpha-D-glucosyl-sn-glycerol. UDP-glucose + 1,2-Diacyl-sn-glycerol <=> UDP + 1,2-Diacyl-3-alpha-D-glucosyl-sn-glycerol (R10850, EC 2.4.1.337). Catalysed by 1,2-diacylglycerol 3-alpha-glucosyltransferase: HDCHBGLK_03338.
Glycerone => Glycerone phosphate. Phosphoenolpyruvate + Glycerone <=> Pyruvate + Glycerone phosphate (R01012, EC 2.7.1.121). Catalysed by phosphoenolpyruvate---glycerone phosphotransferase subunit DhaK: dhaK (HDCHBGLK_00756); phosphoenolpyruvate---glycerone phosphotransferase subunit DhaL: dhaL (HDCHBGLK_00755).
D-Glyceraldehyde <=> D-Glycerate. D-Glyceraldehyde + NAD+ + H2O <=> D-Glycerate + NADH + H+ (R01752, EC 1.2.1.3). Catalysed by aldehyde dehydrogenase (NAD+): betB (HDCHBGLK_02275).
D-Glycerate => 2-Phospho-D-glycerate. D-Glycerate + ATP <=> 2-Phospho-D-glycerate + ADP (R08572, EC 2.7.1.165). Catalysed by glycerate 2-kinase: garK (HDCHBGLK_01777).
Acyl-[acyl-carrier protein] => Acyl phosphate. Acyl-[acyl-carrier protein] + Orthophosphate <=> Acyl phosphate + Acyl-carrier protein (R12240, EC 2.3.1.274). Catalysed by phosphate acyltransferase: plsX (HDCHBGLK_02915).
